A KEGG organism pathway
Organism: Phaeobacter bryozoorum (Prokaryotes > Bacteria > Alphaproteobacteria > Phaeobacter)
Projected from a reference pathway through KEGG orthologs, so not all of it need apply to this organism.
Only part of this genome's gene assignments is listed here.

Reaction sequence 1 (genes listed for only part of it)
(1) Glycine + Lipoylprotein => [Protein]-S8-aminomethyldihydrolipoyllysine + CO2. Reaction R03425.
(2) [Protein]-S8-aminomethyldihydrolipoyllysine + Tetrahydrofolate <=> Dihydrolipoylprotein + 5,10-Methylenetetrahydrofolate + Ammonia (R04125, EC 2.1.2.10). Catalysed by glycine cleavage system T protein (aminomethyltransferase): gcvT (ACEQPH_18515).
(3) Dihydrolipoylprotein => Lipoylprotein. Dihydrolipoylprotein + NAD+ <=> Lipoylprotein + NADH + H+ (R03815, EC 1.8.1.4). Catalysed by dihydrolipoyl dehydrogenase: lpdA (ACEQPH_09710), lpdA (ACEQPH_16695).
(4) From the substrate of step 2: Glycine + Tetrahydrofolate => Ammonia + 5,10-Methylenetetrahydrofolate. Glycine + Tetrahydrofolate + NAD+ <=> 5,10-Methylenetetrahydrofolate + Ammonia + CO2 + NADH + H+ (R01221, EC 1.4.1.27). Catalysed by dihydrolipoyl dehydrogenase: lpdA; glycine cleavage system T protein (aminomethyltransferase): gcvT.

Further reactions
- L-Aspartate => 4-Phospho-L-aspartate. ATP + L-Aspartate <=> ADP + 4-Phospho-L-aspartate (R00480, EC 2.7.2.4). Catalysed by aspartate kinase: ACEQPH_07535.
- Sarcosine => Glycine. Sarcosine + H2O + Oxygen <=> Glycine + Formaldehyde + Hydrogen peroxide (R00610, EC 1.5.3.1). Catalysed by sarcosine oxidase, subunit delta: ACEQPH_09005.
- Sarcosine => Glycine. Sarcosine + Tetrahydrofolate + Oxygen <=> Glycine + 5,10-Methylenetetrahydrofolate + Hydrogen peroxide (R12967, EC 1.5.3.24). Catalysed by sarcosine oxidase, subunit delta: ACEQPH_09005.
- Glycine <=> L-Serine. 5,10-Methylenetetrahydrofolate + Glycine + H2O <=> Tetrahydrofolate + L-Serine (R00945, EC 2.1.2.1). Catalysed by glycine hydroxymethyltransferase: glyA (ACEQPH_12385).
- O-Phospho-L-serine => L-Serine. O-Phospho-L-serine + H2O <=> L-Serine + Orthophosphate (R00582, EC 3.1.3.3). Catalysed by phosphoserine phosphatase: serB (ACEQPH_01960).
- Glycine => 5-Aminolevulinate. Succinyl-CoA + Glycine <=> 5-Aminolevulinate + CoA + CO2 (R00830, EC 2.3.1.37). Catalysed by 5-aminolevulinate synthase: hemA (ACEQPH_08630).

Name of this pathway: Glycine, serine and threonine metabolism - Phaeobacter bryozoorum
KEGG pathway pbrz00260
Class: Metabolism > Amino acid metabolism

Serine is derived from 3-phospho-D-glycerate, an intermediate of glycolysis, and glycine is derived from serine. Threonine is an essential amino acid, which animals cannot synthesize. In bacteria and plants, threonine is derived from aspartate.
